A KEGG organism pathway
Organism: Pongo abelii (Sumatran orangutan) (Eukaryotes > Animals > Mammals > Primates)
Derived from the reference map by orthology, which does not show that the pathway is active here.

## Interactions and regulation (reference wiring, genes placed by orthology)
* Key: -> activation, -| inhibition, => induced expression, =| repressed expression, --- binding, -+- dissociation, ..> indirect effect, -/- lost interaction, ... state change.
* NRCAM --- NRCAM
* NRCAM -> the complex of NRP2 + PLXNA4 group (PLXNA4, PLXNA2, PLXNA1, PLXNA3); ANK2/ANK3; EZR; KCNQ2/KCNQ3
* ANK2/ANK3 --- SPTBN5 group (SPTBN5, SPTBN1, SPTBN4, SPTAN1, SPTBN2)
* EZR --- ACTB/ACTG1
* F11R --- F11R
* F11R -> AFDN; RAPGEF6/RAPGEF2; the complex of PARD3 + PARD6A/PARD6B/PARD6G + PRKCI; TJP1/TJP2
* RAPGEF6/RAPGEF2 -> RAP1A/RAP1B
* AFDN -> RAP1A/RAP1B
* NFASC --- NRCAM
* CNTN1/CNTN2 --- NRCAM
* GLDN --- NRCAM
* NTN1 --- DCC
* DCC -> PTK2; NCK1; PAK1; PLCG1/PLCG2
* PTK2 -> FYN/SRC
* FYN/SRC -> RHOA
* PLCG1/PLCG2 -> D-myo-Inositol 1,4,5-trisphosphate
* PAK1 -> CDC42; RAC1
* NCK1 -> CDC42; RAC1
* NTN1 --- the complex of UNC5C group (UNC5C, UNC5D, UNC5B, UNC5A) + DCC
* the complex of UNC5C group + DCC -> PTPN11/100938377 [PTPN11]
* SRC -> the complex of UNC5C group + DCC (phosphorylation)
* PTK2 -> the complex of UNC5C group + DCC (phosphorylation)
* ITGA5/ITGB3 --- F11R
* ITGAL/ITGB2 --- F11R
* JAM2/JAM3 --- JAM2
* JAM2 -> the complex of PARD3 + PARD6A/PARD6B/PARD6G + PRKCI; TJP1/TJP2
* ITGA4/ITGB1 --- JAM2
* JAM2/JAM3 --- JAM3
* JAM3 -> the complex of PARD3 + PARD6A/PARD6B/PARD6G + PRKCI; TJP1/TJP2
* CXADR/100441165 [CXADR] --- JAM3
* ITGAM/ITGB2 --- JAM3
* L1CAM --- L1CAM
* L1CAM -> KDR; FGFR1; the complex of NRP1 + PLXNA4 group; ANK2/ANK3; EZR; MAP2
* MAP2 --- TUBAL3 group (TUBAL3, TUBA3E, TUBA8, TUBA1B, TUBA1A, TUBA4A, TUBB, TUBB4B, TUBB1, TUBB4A, TUBB6, TUBB2A, TUBB8, 100434822 [TUBA], 100439869 [TUBA], 100446260 [TUBA], 112129091 [TUBA], 100434432 [TUBB], 100441382 [TUBB], 100452448 [TUBB], 100452886 [TUBB], 134759675 [TUBB])
* CNTN1/CNTN2 --- L1CAM
* GLDN --- NFASC
* NFASC -> ANK2/ANK3; EZR; SCN8A
* SLIT1/SLIT2 --- ROBO1/ROBO2
* ROBO1/ROBO2 -> SRGAP3/SRGAP2/SRGAP1; ABL1
* ROBO1/ROBO2 -| AKT1/AKT3/AKT2
* ABL1 -| CTNNB1 (phosphorylation)
* CTNNB1 --- CDH2
* SRGAP3/SRGAP2/SRGAP1 -| CDC42; RHOA
* AKT1/AKT3/AKT2 -| GSK3B (phosphorylation)
* GSK3B -| CTNNB1 (phosphorylation)
* ITGAX/ITGB2 --- JAM3
* ITGA5/ITGB3 --- JAM3
* IGSF5 --- IGSF5
* IGSF5 -> MAGI1
* JAML/JAM3 --- CXADR/100441165 [CXADR]
* CXADR/100441165 [CXADR] -> TJP1; MPDZ; MAGI1; RAPGEF6
* MAGI1 -> RAP1A/RAP1B
* RAPGEF6 -> RAP1A/RAP1B
* CXADR/100441165 [CXADR] --- CXADR/100441165 [CXADR]
* NRCAM --- NFASC
* the complex of CNTNAP1 + CNTN1 --- NFASC
* SLIT2 --- ROBO2
* ROBO2 -| NCK1
* ROBO2 -> SRGAP3/SRGAP2/SRGAP1
* SRGAP3/SRGAP2/SRGAP1 -| the complex of MYH10 group (MYH10, MYH9, MYH14, MYH11) + MYL12A group (MYL12A, MYL9, MYL6, MYL6B, 100432987 [MYL12], 100450310 [MYL12], 134761632 [MYL12], 100452166 [MYL6])
* NCK1 -> the complex of WASL + PAK4 group (PAK4, PAK6, PAK1, PAK2, PAK3, PAK5, 100453746 [PAK2])
* the complex of WASL + PAK4 group -> ACTB/ACTG1
* NPHS1 -> NCK1
* ESAM --- ESAM
* ESAM -> MAGI1
* CLMP --- CLMP
* CLMP -> TJP1
* JAML --- JAML
* CXADR/100441165 [CXADR] --- JAML
* CNTN1 --- CNTN1
* CNTN1 -> EPB41L2/EPB41L3/EPB41L1; FYN
* EPB41L2/EPB41L3/EPB41L1 --- SPTAN1/SPTBN2
* NFASC --- CNTN1
* L1CAM --- CNTN1
* NRCAM --- CNTN1
* PTPRZ1 --- CNTN1
* CNTN2 --- CNTN2
* CNTN2 -> EPB41L2/EPB41L3/EPB41L1; KCNA1 group (KCNA1, KCNA2, KCNA4, KCNA6); LYN
* CNTNAP1 -> CNTN1
* SLIT2 --- the complex of ROBO1 + ROBO4
* the complex of ROBO1 + ROBO4 -> UNC5C group; CDC42; PXN; GIT1
* UNC5C group -| KDR
* GIT1 -| ARF6
* ARF6 -> RAC1
* PXN -| ARF6
* CDC42 -> BAIAP2
* BAIAP2 -> ACTB/ACTG1 (indirect effect)
* SLIT3 --- the complex of ROBO1 + ROBO4
* ITGA4/ITGB1 --- JAML
* PTPRD/PTPRF/PTPRS --- PTPRD/PTPRF/PTPRS
* PTPRD/PTPRF/PTPRS -> PPFIA2 group (PPFIA2, PPFIA1, PPFIA4, PPFIA3); the complex of CASKIN1/CASKIN2 + CASK; TRIO
* PPFIA2 group -> ERC1; RIMS1; GIT1; GRIP1/GRIP2
* TRIO -> RHOA; RAC1
* LRFN5/LRFN4 --- PTPRD/PTPRF/PTPRS
* LRRC4B --- PTPRD/PTPRF/PTPRS
* LRRC4C --- PTPRF
* NCAM2/NCAM1 --- CNTN2
* L1CAM --- CNTN2
* NRCAM --- CNTN2
* APP --- CNTN2
* PTPRZ1 --- CNTN2
* CNTNAP2 -> CNTN2
* NPHS1 --- NPHS1; KIRREL3/KIRREL1/KIRREL2
* KIRREL3/KIRREL1/KIRREL2 -> CD2AP; TJP1; NCK1/NCK2; the complex of PARD3 + PARD6A/PARD6B/PARD6G + PRKCI; CASK
* NCK1/NCK2 -> WASL (indirect effect)
* WASL -> ARPC5L group (ARPC5L, ARPC5, ARPC4, ARPC3, ARPC1B, ARPC1A, ACTR3, ACTR3B, ACTR2, ARPC2) (indirect effect)
* ARPC5L group -> ACTB/ACTG1
* TJP1 -> MAGI1/MAGI2 (indirect effect)
* MAGI1/MAGI2 -> ACTB/ACTG1
* CD2AP -> NPHS2 (indirect effect)
* NPHS2 -> TRPC6; ACTB/ACTG1
* NPHS1 -> CD2AP; TJP1; NCK1/NCK2; the complex of PARD3 + PARD6A/PARD6B/PARD6G + PRKCI
* KIRREL3/KIRREL1/KIRREL2 --- NPHS1; KIRREL3/KIRREL1/KIRREL2
* NTRK3 --- PTPRS
* PTPRS -> CTNNB1 (dephosphorylation)
* CTNNB1 --- CDH1
* SLITRK1 group (SLITRK1, SLITRK5, SLITRK6, SLITRK2) --- PTPRS
* IL1RAPL1/IL1RAPL2 --- PTPRD
* PTPRD -> MTSS1/MTSS2
* IL1RAP --- PTPRD
* NLGN4Y group (NLGN4Y, NLGN2, NLGN1, NLGN3, NLGN4X) --- PTPRD
* MPZ --- MPZ
* MPZ -> PMP2; PMP22; MBP
* FGA/FGB/FGG --- ICAM1
* ICAM1 -> PRKCA/PRKCB/PRKCG (indirect effect) via Calcium cation
* ICAM1 -> RHOA/RAC1 (indirect effect)
* ICAM1 -> MSN/RDX/EZR; ACTN4/ACTN1
* RHOA/RAC1 -> PTK2; BCAR1; PXN; MYLK3 group (MYLK3, MYLK4, MYLK, MYLK2) (indirect effect)
* RHOA/RAC1 -> MSN/RDX/EZR; ACTN4/ACTN1
* ACTN4/ACTN1 --- ACTB/ACTG1
* MSN/RDX/EZR --- ACTB/ACTG1
* PRKCA/PRKCB/PRKCG -> MAPK12 group (MAPK12, MAPK11, MAPK14, MAPK13); MAPK10/MAPK8/MAPK9; MAPK1/MAPK3 (indirect effect)
* ITGAM/ITGB2 --- ICAM1; ICAM2
* ICAM2 -> MSN/RDX/EZR; ACTN4/ACTN1
* ITGAL/ITGB2 --- ICAM1; ICAM2; ICAM3
* ICAM3 -> MSN/RDX/EZR; ACTN4/ACTN1
* SLITRK1/SLITRK3/SLITRK2 --- PTPRD
* NECTIN3/NECTIN1/NECTIN4 --- NECTIN1
* NECTIN1 -> AFDN
* AFDN -> LMO7; SSX2IP; ACTN4/ACTN1; SORBS1; VCL; CDC42
* SSX2IP -> ACTB/ACTG1
* LMO7 -> ACTB/ACTG1
* ACTN4/ACTN1 -> ACTB/ACTG1
* CDC42 -> IQGAP1 (indirect effect)
* RAP1A/RAP1B -> IQGAP1 (indirect effect)
* SORBS1 -> ACTB/ACTG1
* VCL -> ACTB/ACTG1
* CD96 --- NECTIN1
* NECTIN3/NECTIN2 --- NECTIN2
* NECTIN2 -> AFDN
* TIGIT --- NECTIN2
* GD1b/D-Galactosyl-N-acetyl-D-galactosaminyl-(N-acetylneuraminyl)-D-galactosyl-D-glucosylceramide/N-Acetylneuraminyl-D-galactosyl-N-acetyl-D-galactosaminyl-(N-acetylneuraminyl)-D-galactosyl-D-glucosylceramide --- MAG
* MAG -> TUBAL3 group; DYNLL2/DYNLL1
* 100460339 [CLEC4L_M]/100460708 [CLEC4L_M]/112130103 [CLEC4L_M] --- ICAM2; ICAM3
* SLAMF1 --- SLAMF1
* SLAMF1 -> SH2D1A; SH2D1B; PTPN6/PTPN11/100938377 [PTPN11]; INPP5D; CSK
* SH2D1A -> FYN/LCK
* FYN/LCK -> PRKCQ; INPP5D (phosphorylation)
* INPP5D -> DOK1/DOK2 (indirect effect)
* DOK1/DOK2 -> RASA1 (indirect effect)
* SH2D1B -> FYN
* FYN -> PLCG1/PLCG2 (phosphorylation)
* PLCG1/PLCG2 -> Calcium cation (indirect effect)
* PLCG1/PLCG2 -> MAPK1/MAPK3 (indirect effect)
* CD244 --- CD48
* CD48 -> SH2D1A; SH2D1B; PTPN6/PTPN11/100938377 [PTPN11]; INPP5D; CSK
* CD226 --- NECTIN2
* NECTIN3 group (NECTIN3, PVR, NECTIN1, NECTIN2, NECTIN4) --- NECTIN3
* NECTIN3 -> AFDN
* TIGIT --- NECTIN3
* NECTIN1/NECTIN4 --- NECTIN4
* NECTIN4 -> AFDN
* CADM4 group (CADM4, CADM1, CADM2, CADM3, NECTIN1) --- CADM3
* CADM3 -> CASK; MPP7/MPP3/PALS2; EPB41L2/EPB41L3/EPB41L1
* MPP7/MPP3/PALS2 -> ACTB/ACTG1 (indirect effect)
* CASK -> ACTB/ACTG1 (indirect effect)
* EPB41L2/EPB41L3/EPB41L1 -> ACTB/ACTG1 (indirect effect)
* CADM1 group (CADM1, CADM2, NECTIN3, CADM3) --- CADM1
* CADM1 -> CASK; MPP7/MPP3/PALS2; EPB41L2/EPB41L3/EPB41L1
* CD2 --- CD48
* LY9 --- LY9
* LY9 -> SH2D1A; SH2D1B; PTPN6/PTPN11/100938377 [PTPN11]; INPP5D; CSK
* CD48 --- CD244
* CD244 -> SH2D1A; SH2D1B; PTPN6/PTPN11/100938377 [PTPN11]; INPP5D; CSK
* CD84 --- CD84
* CD84 -> SH2D1A; SH2D1B; PTPN6/PTPN11/100938377 [PTPN11]; INPP5D; CSK
* SLAMF6 --- SLAMF6
* SLAMF6 -> SH2D1A; SH2D1B; PTPN6/PTPN11/100938377 [PTPN11]; INPP5D; CSK
* SLAMF7 --- SLAMF7
* SLAMF7 -> SH2D1A; SH2D1B; PTPN6/PTPN11/100938377 [PTPN11]; INPP5D; CSK
* CRTAM --- CADM1
* PVR/NECTIN2 --- CD226
* CD226 -> the complex of ITGAL/ITGB2 + FYN; GRB2
* GRB2 -> LCP2
* GRB2 -> PIK3R1 group (PIK3R1, PIK3R3, PIK3R2, PIK3R5, PIK3CB, PIK3CG, PIK3CA, PIK3CD) (indirect effect)
* PIK3R1 group -> AKT1/AKT3/AKT2 (indirect effect)
* AKT1/AKT3/AKT2 -| FOXO1 (phosphorylation)
* LCP2 -> VAV2/VAV3/VAV1 (indirect effect)
* VAV2/VAV3/VAV1 -> PLCG1/PLCG2 (indirect effect)
* CD80 --- CD28
* CD28 -> PIK3R1 group; GRB2
* PIK3R1 group -> PDPK1/112129400 [PDPK1] (indirect effect)
* PDPK1/112129400 [PDPK1] -> AKT1/AKT3/AKT2 (indirect effect)
* CD86 --- CD28
* NECTIN3/PVR/NECTIN2 --- TIGIT
* TIGIT -> GRB2
* GRB2 -> INPP5D
* INPP5D -| MAP2K1/MAP2K2; PIK3R1 group; TRAF6 (indirect effect)
* PVR/NECTIN1 --- CD96
* CD96 -> GRB2

## Genes
* MYLK3 (100171951): myosin light chain kinase 3 [K00907; EC 2.7.11.18]
* MYLK4 (100444714): myosin light chain kinase family member 4 [K00907; EC 2.7.11.18]
* MYLK (100452913): myosin light chain kinase, smooth muscle isoform X2 [K00907; EC 2.7.11.18]
* MYLK2 (100453783): myosin light chain kinase 2, skeletal/cardiac muscle isoform X1 [K00907; EC 2.7.11.18]
* PIK3CB (100432846): phosphatidylinositol 4,5-bisphosphate 3-kinase catalytic subunit beta isoform isoform X1 [K00922; EC 2.7.1.153]
* PIK3CG (100453085): phosphatidylinositol 4,5-bisphosphate 3-kinase catalytic subunit gamma isoform [K00922; EC 2.7.1.153]
* PIK3CA (100453779): phosphatidylinositol 4,5-bisphosphate 3-kinase catalytic subunit alpha isoform [K00922; EC 2.7.1.153]
* PIK3CD (103889133): phosphatidylinositol 4,5-bisphosphate 3-kinase catalytic subunit delta isoform isoform X1 [K00922; EC 2.7.1.153]
* PLCG1 (100450941): 1-phosphatidylinositol 4,5-bisphosphate phosphodiesterase gamma-1 isoform X3 [K01116; EC 3.1.4.11]
* CTNNB1 (100173739): catenin beta-1 [K02105]
* PIK3R1 (100173589): phosphatidylinositol 3-kinase regulatory subunit alpha [K02649]
* PIK3R3 (100174298): phosphatidylinositol 3-kinase regulatory subunit gamma [K02649]
* PIK3R2 (100437617): phosphatidylinositol 3-kinase regulatory subunit beta [K02649]
* PIK3R5 (100455593): phosphoinositide 3-kinase regulatory subunit 5 isoform X3 [K02649]
* PRKCA (100434355): protein kinase C alpha type isoform X2 [K02677; EC 2.7.11.13]
* GSK3B (100447772): glycogen synthase kinase-3 beta isoform X1 [K03083; EC 2.7.11.26]
* INPP5D (100446045): phosphatidylinositol 3,4,5-trisphosphate 5-phosphatase 1 [K03084; EC 3.1.3.86]
* TRAF6 (100449432): TNF receptor-associated factor 6 [K03175; EC 2.3.2.27]
* FGA (100461464): fibrinogen alpha chain [K03903]
* FGB (100173861): fibrinogen beta chain precursor [K03904]
* FGG (100461832): fibrinogen gamma chain isoform X2 [K03905]
* PARD3 (100431669): partitioning defective 3 homolog isoform X3 [K04237]
* RASA1 (100172162): Ras GTPase-activating protein 1 [K04352]
* RAP1A (100433839): ras-related protein Rap-1A isoform X2 [K04353]
* FGFR1 (100174545): fibroblast growth factor receptor 1 precursor [K04362; EC 2.7.10.1]
* GRB2 (100173972): growth factor receptor-bound protein 2 [K04364]
* MAP2K1 (100446021): dual specificity mitogen-activated protein kinase kinase 1 [K04368; EC 2.7.12.2]
* MAP2K2 (100450988): dual specificity mitogen-activated protein kinase kinase 2 isoform X1 [K04369; EC 2.7.12.2]
* MAPK1 (100169740): mitogen-activated protein kinase 1 [K04371; EC 2.7.11.24]
* MAPK3 (100431824): mitogen-activated protein kinase 3 [K04371; EC 2.7.11.24]
* RAC1 (100443271): ras-related C3 botulinum toxin substrate 1 isoform X2 [K04392]
* CDC42 (100438199): cell division control protein 42 homolog isoform X1 [K04393]
* PAK1 (100449316): serine/threonine-protein kinase PAK 1 [K04409; EC 2.7.11.1]
* PAK2 (100439815): serine/threonine-protein kinase PAK 2 isoform X1 [K04410; EC 2.7.11.1]
* 100453746: p21-activated kinase 2 [K04410; EC 2.7.11.1]
* MAPK10 (100174482): mitogen-activated protein kinase 10 [K04440; EC 2.7.11.24]
* MAPK8 (100437424): mitogen-activated protein kinase 8 isoform X1 [K04440; EC 2.7.11.24]
* MAPK9 (100459133): mitogen-activated protein kinase 9 isoform X1 [K04440; EC 2.7.11.24]
* MAPK12 (100437263): mitogen-activated protein kinase 12 isoform X2 [K04441; EC 2.7.11.24]
* MAPK11 (100438358): mitogen-activated protein kinase 11 isoform X1 [K04441; EC 2.7.11.24]
* MAPK14 (100449269): mitogen-activated protein kinase 14 isoform X1 [K04441; EC 2.7.11.24]
* MAPK13 (100449853): mitogen-activated protein kinase 13 isoform X1 [K04441; EC 2.7.11.24]
* AKT1 (100442100): RAC-alpha serine/threonine-protein kinase isoform X2 [K04456; EC 2.7.11.1]
* AKT3 (100448114): RAC-gamma serine/threonine-protein kinase isoform X1 [K04456; EC 2.7.11.1]
* AKT2 (100454279): RAC-beta serine/threonine-protein kinase isoform X3 [K04456; EC 2.7.11.1]
* RHOA (100171605): transforming protein RhoA [K04513]
* APP (100174038): amyloid-beta precursor protein precursor [K04520]
* IL1RAP (100172432): interleukin 1 receptor accessory protein [K04723]
* SCN8A (100451262): voltage-gated sodium channel type VIII alpha [K04840]
* KCNA1 (100431422): potassium voltage-gated channel Shaker-related subfamily A member 1 [K04874]
* KCNA2 (100444529): potassium voltage-gated channel Shaker-related subfamily A member 2 [K04875]
* KCNA4 (100171748): potassium voltage-gated channel subfamily A member 4 [K04877]
* KCNA6 (100462511): potassium voltage-gated channel subfamily A member 6 [K04879]
* KCNQ2 (100435248): potassium voltage-gated channel KQT-like subfamily member 2 [K04927]
* KCNQ3 (100431278): potassium voltage-gated channel KQT-like subfamily member 3 [K04928]
* TRPC6 (100455441): transient receptor potential cation channel subfamily C member 6 [K04969]
* KDR (100462446): vascular endothelial growth factor receptor 2 [K05098; EC 2.7.10.1]
* NTRK3 (100458353): NT-3 growth factor receptor isoform X3 [K05101; EC 2.7.10.1]
* IL1RAPL1 (100443499): interleukin-1 receptor accessory protein-like 1 [K05170]
* IL1RAPL2 (100443738): X-linked interleukin-1 receptor accessory protein-like 2 isoform X1 [K05170]
* CD80 (100441390): T-lymphocyte activation antigen CD80 [K05412]
* CD86 (100432838): T-lymphocyte activation antigen CD86 isoform X1 [K05413]
* BAIAP2 (100172379): brain-specific angiogenesis inhibitor 1-associated protein 2 isoform X4 [K05627]
* MAGI2 (100443388): membrane-associated guanylate kinase, WW and PDZ domain-containing protein 2 isoform X1 [K05629]
* MAGI1 (100172734): membrane-associated guanylate kinase, WW and PDZ domain-containing protein 1 [K05631]
* CDH1 (100174439): cadherin-1 precursor [K05689]
* ACTB (100173832): actin, cytoplasmic 1 [K05692]
* ACTG1 (100441387): actin, cytoplasmic 2 isoform X2 [K05692]
* PTPRF (100442109): receptor-type tyrosine-protein phosphatase F isoform X1 [K05695; EC 3.1.3.48]
* PTPN6 (100448471): tyrosine-protein phosphatase non-receptor type 6 [K05697; EC 3.1.3.48]
* ACTN4 (100174343): alpha-actinin-4 [K05699]
* ACTN1 (100460195): alpha-actinin-1 isoform X4 [K05699]
* VCL (100432920): vinculin isoform X2 [K05700]
* TJP1 (100446271): tight junction protein ZO-1 isoform X10 [K05701]
* AFDN (100460020): afadin isoform X22 [K05702]
* FYN (100439712): tyrosine-protein kinase Fyn isoform X1 [K05703; EC 2.7.10.2]
* SRC (100436498): proto-oncogene tyrosine-protein kinase Src isoform X1 [K05704; EC 2.7.10.2]
* ITGAL (100451665): integrin alpha-L isoform X1 [K05718]
* ITGB1 (100172223): integrin beta-1 precursor [K05719]
* PTK2 (100447959): focal adhesion kinase 1 isoform X4 [K05725; EC 2.7.10.2]
* BCAR1 (103889518): breast cancer anti-estrogen resistance protein 1 isoform X1 [K05726]
* CSK (100458964): tyrosine-protein kinase CSK isoform X1 [K05728; EC 2.7.10.4]
* VAV2 (100171723): guanine nucleotide exchange factor VAV2 [K05730]
* VAV3 (100442703): guanine nucleotide exchange factor VAV3 isoform X3 [K05730]
* VAV1 (100447155): proto-oncogene vav [K05730]
* PAK3 (100294571): serine/threonine-protein kinase PAK 3 [K05733; EC 2.7.11.1]
* PAK4 (100457556): serine/threonine-protein kinase PAK 4 [K05734; EC 2.7.11.1]
* PAK6 (100172971): serine/threonine-protein kinase PAK 6 [K05735; EC 2.7.11.1]
* PAK5 (100174593): serine/threonine-protein kinase PAK 5 [K05736; EC 2.7.11.1]
* GIT1 (100434472): ARF GTPase-activating protein GIT1 isoform X2 [K05737]
* ARPC5L (100173958): actin-related protein 2/3 complex subunit 5-like protein [K05754]
* ARPC5 (100174767): actin-related protein 2/3 complex subunit 5 [K05754]
* ARPC4 (100936009): actin-related protein 2/3 complex subunit 4 isoform X1 [K05755]
* ARPC3 (100460433): actin-related protein 2/3 complex subunit 3 [K05756]
* ARPC1B (100458060): actin-related protein 2/3 complex subunit 1B [K05757]
* ARPC1A (100461245): actin-related protein 2/3 complex subunit 1A [K05757]
* ARPC2 (100173646): actin-related protein 2/3 complex subunit 2 [K05758]
* PXN (100173313): paxillin isoform X2 [K05760]
* RDX (100453730): radixin isoform X2 [K05762]
* MSN (100460982): moesin [K05763]
* LYN (100447326): tyrosine-protein kinase Lyn isoform X1 [K05854; EC 2.7.10.2]
* LCK (100436326): LOW QUALITY PROTEIN: tyrosine-protein kinase Lck [K05856; EC 2.7.10.2]
* PLCG2 (100457650): 1-phosphatidylinositol 4,5-bisphosphate phosphodiesterase gamma-2 isoform X1 [K05859; EC 3.1.4.11]
* PRKCI (100173964): protein kinase C iota type [K06069; EC 2.7.11.13]
* NECTIN1 (100455807): nectin-1 isoform X1 [K06081]
* LMO7 (100449202): LIM domain only protein 7 isoform X7 [K06084]
* SSX2IP (100448364): afadin- and alpha-actinin-binding protein isoform X3 [K06085]
* SORBS1 (100171946): sorbin and SH3 domain-containing protein 1 [K06086]
* F11R (100435445): junctional adhesion molecule A isoform X1 [K06089]
* PARD6A (100446406): partitioning defective 6 homolog alpha isoform X3 [K06093]
* PARD6B (100446683): partitioning defective 6 homolog beta [K06093]
* PARD6G (112129943): partitioning defective 6 homolog gamma [K06093]
* MPDZ (100459044): multiple PDZ domain protein [K06095]
* TJP2 (100434798): tight junction protein 2 [K06098]
* CASK (100440200): peripheral plasma membrane protein CASK isoform X5 [K06103; EC 2.7.11.1]
* SPTAN1 (100450131): spectrin alpha chain, non-erythrocytic 1 isoform X5 [K06114]
* SPTBN5 (100447256): spectrin beta chain, non-erythrocytic 5 [K06115]
* SPTBN1 (100448628): spectrin beta chain, non-erythrocytic 1 isoform X1 [K06115]
* SPTBN4 (100452185): spectrin beta chain, non-erythrocytic 4 isoform X1 [K06115]
* PDPK1 (100452403): 3-phosphoinositide-dependent protein kinase 1 isoform X1 [K06276; EC 2.7.11.1]
* 112129400: LOW QUALITY PROTEIN: putative 3-phosphoinositide-dependent protein kinase 2 [K06276; EC 2.7.11.1]
* CD2 (100432065): T-cell surface antigen CD2 [K06449]
* ITGAM (100439660): integrin alpha-M [K06461]
* ITGAX (100440032): integrin alpha-X [K06462]
* ITGB2 (100451938): integrin beta-2 isoform X1 [K06464]
* CD28 (100450920): T-cell-specific surface glycoprotein CD28 isoform X2 [K06470]
* CD48 (100450034): CD48 antigen isoform X2 [K06479]
* ITGA4 (100441139): integrin alpha-4 [K06483]
* ITGA5 (100453984): integrin alpha-5 isoform X2 [K06484]
* ICAM3 (100438758): intercellular adhesion molecule 3 [K06486]
* ICAM1 (100437727): intercellular adhesion molecule 1 [K06490]
* NCAM2 (100432988): neural cell adhesion molecule 2 isoform X3 [K06491]
* NCAM1 (100439394): neural cell adhesion molecule 1 isoform X8 [K06491]
* ITGB3 (100445345): integrin beta-3 isoform X2 [K06493]
* CD84 (100438909): SLAM family member 5 [K06511]
* CD96 (100437719): T-cell surface protein tactile [K06517]
* ICAM2 (100450429): intercellular adhesion molecule 2 [K06523]
* NECTIN2 (100447663): nectin-2 [K06531]
* SLAMF1 (100438541): signaling lymphocytic activation molecule isoform X1 [K06536]
* PVR (100445802): poliovirus receptor isoform X1 [K06539]
* L1CAM (100437141): neural cell adhesion molecule L1 isoform X4 [K06550]
* 100460339: LOW QUALITY PROTEIN: C-type lectin domain family 4 member M [K06563]
* 100460708: CD209 antigen isoform X1 [K06563]
* 112130103: CD209 antigen-like protein 2 [K06563]
* CD226 (100452174): CD226 antigen isoform X1 [K06567]
* LY9 (100437582): T-lymphocyte surface antigen Ly-9 isoform X6 [K06570]
* CD244 (100437207): natural killer cell receptor 2B4 [K06582]
* NECTIN3 (100439172): nectin-3 isoform X1 [K06592]
* NECTIN4 (100435072): nectin-4 [K06593]
* ABL1 (100453216): tyrosine-protein kinase ABL1 isoform X1 [K06619; EC 2.7.10.2]
* NRP1 (100171901): neuropilin-1 precursor [K06724]
* SLAMF7 (100437944): SLAM family member 7 isoform X1 [K06733]
* JAM2 (100436752): junctional adhesion molecule B isoform X1 [K06735]
* CDH2 (100172774): cadherin-2 precursor [K06736]
* ROBO1 (100459973): roundabout, axon guidance receptor 1 [K06753]
* ROBO2 (100460588): roundabout, axon guidance receptor 2 [K06754]
* NRCAM (100459396): neuronal cell adhesion molecule [K06756]
* NFASC (100459576): neurofascin [K06757]
* CNTN1 (100171863): contactin 1 [K06759]
* CNTN2 (100171864): contactin 2 [K06760]
* DCC (100442362): netrin receptor DCC [K06765]
* MPZ (100460441): myelin protein zero [K06770]
* MAG (100174742): myelin associated glycoprotein [K06771]
* PTPRD (100438150): receptor-type tyrosine-protein phosphatase delta isoform X1 [K06777; EC 3.1.3.48]
* PTPRS (100458265): receptor-type tyrosine-protein phosphatase S isoform X1 [K06778; EC 3.1.3.48]
* CADM3 (100458841): cell adhesion molecule 3 [K06780]
* CADM1 (100173572): cell adhesion molecule 1 [K06781]
* CADM2 (100434360): cell adhesion molecule 2 [K06782]
* CADM4 (100443964): cell adhesion molecule 4 [K06783]
* ROBO4 (100459191): roundabout, axon guidance receptor 4 [K06784]
* JAM3 (100435410): junctional adhesion molecule 3 [K06785]
* IGSF5 (100438109): junctional adhesion molecule 4 [K06786]
* ESAM (100457377): endothelial cell adhesion molecule [K06787]
* CXADR (100174624): coxsackievirus and adenovirus receptor [K06788]
* 100441165: coxsackievirus and adenovirus receptor [K06788]
* CLMP (100436445): adipocyte-specific adhesion molecule [K06789]
* NRP2 (100452803): neuropilin-2 isoform X4 [K06819]
* PLXNA4 (100436265): plexin A [K06820]
* PLXNA2 (100437578): plexin A [K06820]
* PLXNA1 (100437718): plexin A [K06820]
* PLXNA3 (100450590): plexin A [K06820]
* SLIT1 (100459557): slit homolog 1 protein isoform X1 [K06838]
* SLIT2 (100434105): slit homolog 2 protein isoform X3 [K06839]
* NTN1 (100456320): netrin-1 isoform X1 [K06843]
* SLIT3 (100452700): slit homolog 3 protein isoform X1 [K06850]
* FOXO1 (100460676): forkhead box protein O1 [K07201]
* PTPN11 (100440983): tyrosine-protein phosphatase non-receptor type 11 isoform X1 [K07293; EC 3.1.3.48]
* 100938377: tyrosine-protein phosphatase non-receptor type 11 [K07293; EC 3.1.3.48]
* LCP2 (100456827): lymphocyte cytosolic protein 2 [K07361]
* NCK1 (100171550): SH2/SH3 adapter protein NCK1 [K07365]
* 100434822: tubulin alpha-3 chain [K07374]
* TUBAL3 (100436042): tubulin alpha chain-like 3 [K07374]
* TUBA3E (100439587): tubulin alpha-3E chain [K07374]
* 100439869: tubulin alpha-3 chain [K07374]
* TUBA8 (100444582): tubulin alpha-8 chain isoform X3 [K07374]
* TUBA1B (100445003): tubulin alpha-1B chain [K07374]
* TUBA1A (100445613): tubulin alpha-1A chain [K07374]
* 100446260: tubulin alpha-1C chain [K07374]
* TUBA4A (100449357): tubulin alpha-4A chain isoform X1 [K07374]
* 112129091: tubulin alpha-3 chain [K07374]
* TUBB (100172938): tubulin beta chain [K07375]
* 100434432: LOW QUALITY PROTEIN: tubulin beta-8 chain [K07375]
* TUBB4B (100438882): tubulin beta-4B chain [K07375]
* 100441382: uncharacterized protein LOC100441382 [K07375]
* TUBB1 (100443487): tubulin beta-1 chain [K07375]
* TUBB4A (100443594): tubulin beta-4A chain [K07375]
* TUBB6 (100448146): tubulin beta-6 chain isoform X1 [K07375]
* TUBB2A (100450699): tubulin beta-2A chain [K07375]
* TUBB8 (100452363): LOW QUALITY PROTEIN: tubulin beta-8 chain [K07375]
* 100452448: LOW QUALITY PROTEIN: tubulin beta-2B chain [K07375]
* 100452886: tubulin beta-8 chain-like isoform X7 [K07375]
* 134759675: tubulin beta [K07375]
* NLGN4Y (100173414): neuroligin-4, Y-linked [K07378]
* NLGN2 (100437084): neuroligin-2 isoform X1 [K07378]
* NLGN1 (100447043): neuroligin-1 isoform X1 [K07378]
* NLGN3 (100452568): neuroligin-3 precursor [K07378]
* NLGN4X (129047216): neuroligin-4, X-linked isoform X2 [K07378]
* CNTNAP1 (100450795): contactin-associated protein 1 [K07379]
* CNTNAP2 (100174321): contactin-associated protein-like 2 precursor [K07380]
* UNC5C (100443113): netrin receptor unc-5 [K07521]
* UNC5D (100447821): netrin receptor unc-5 [K07521]
* UNC5B (100449535): netrin receptor unc-5 [K07521]
* UNC5A (100457928): netrin receptor unc-5 [K07521]
* LRRC4C (100443780): netrin-G1 ligand [K07523]
* SRGAP3 (100437356): SLIT-ROBO Rho GTPase-activating protein 3 isoform X1 [K07526]
* SRGAP2 (100449084): SLIT-ROBO Rho GTPase-activating protein 2 isoform X2 [K07526]
* SRGAP1 (100462396): SLIT-ROBO Rho GTPase-activating protein 1 isoform X1 [K07526]
* RAP1B (100171907): ras-related protein Rap-1b [K07836]
* ARF6 (100432444): ADP-ribosylation factor 6 [K07941]
* SH2D1B (100450772): SH2 domain-containing protein 1B [K07989]
* SH2D1A (100450473): SH2 domain-containing protein 1A isoform X1 [K07990]
* EZR (100458178): ezrin isoform X1 [K08007]
* RAPGEF2 (100444094): rap guanine nucleotide exchange factor 2 isoform X1 [K08018]
* RAPGEF6 (103890710): rap guanine nucleotide exchange factor 6 isoform X7 [K08020]
* PTPRZ1 (100453702): receptor-type tyrosine-protein phosphatase zeta isoform X1 [K08114; EC 3.1.3.48]
* TRIO (100457436): LOW QUALITY PROTEIN: triple functional domain protein [K08810; EC 2.7.11.1]
* ANK2 (100436372): ankyrin-2 isoform X3 [K09255]
* ANK3 (100174609): ankyrin-3 [K09259]
* MYH10 (100172761): myosin-10 isoform X3 [K10352]
* MYH9 (100450821): myosin-9 [K10352]
* MYH14 (100454406): myosin-14 isoform X1 [K10352]
* MYH11 (100937476): myosin heavy chain 9/10/11/14 [K10352]
* DYNLL2 (100437967): dynein light chain 2, cytoplasmic [K10418]
* DYNLL1 (100447854): dynein light chain 1, cytoplasmic [K10418]
* MAP2 (100441265): microtubule-associated protein 2 isoform X1 [K10430]
* MYL6 (100173171): myosin light polypeptide 6 [K12751]
* 100452166: myosin light polypeptide 6-like [K12751]
* MYL6B (100936351): myosin light chain 6B [K12751]
* MYL9 (100172462): myosin regulatory light polypeptide 9 [K12755]
* MYL12A (100172271): myosin regulatory light chain 12A [K12757]
* 100432987: myosin regulatory light chain 12B isoform X1 [K12757]
* 100450310: myosin regulatory light chain 12B [K12757]
* 134761632: myosin regulatory light chain 12 [K12757]
* CD2AP (100172673): CD2-associated protein [K13738]
* DOK1 (100462531): docking protein 1 isoform X1 [K14752]
* RIMS1 (100454177): regulating synaptic membrane exocytosis protein 1 isoform X1 [K15291]
* ERC1 (100437436): ELKS/Rab6-interacting/CAST family member 1 isoform X1 [K16072]
* TIGIT (100453287): T-cell immunoreceptor with Ig and ITIM domains [K16350]
* LRFN4 (100431920): leucine-rich repeat and fibronectin type-III domain-containing protein 4 [K16357]
* LRFN5 (100445622): leucine-rich repeat and fibronectin type-III domain-containing protein 5 isoform X1 [K16358]
* LRRC4B (100459363): netrin-G3 ligand [K16360]
* CRTAM (100461531): cytotoxic and regulatory T-cell molecule [K16361]
* GLDN (100440149): gliomedin [K16364]
* IQGAP1 (100174194): ras GTPase-activating-like protein IQGAP1 [K16848]
* SLAMF6 (100439772): SLAM family member 6 isoform X1 [K16852]
* ACTR2 (100173969): actin-related protein 2 [K17260]
* MBP (100174122): myelin basic protein [K17269]
* PRKCQ (100443896): protein kinase C theta type isoform X1 [K18052; EC 2.7.11.13]
* NPHS2 (112134971): podocin [K18268]
* ACTR3 (100173023): actin-related protein 3 [K18584]
* ACTR3B (100454564): LOW QUALITY PROTEIN: actin-related protein 3B [K18584]
* PMP22 (100172535): peripheral myelin protein 22 [K19289]
* PRKCB (100439900): protein kinase C beta type isoform X2 [K19662; EC 2.7.11.13]
* PRKCG (100451563): protein kinase C gamma type isoform X1 [K19663; EC 2.7.11.13]
* NCK2 (100452789): cytoplasmic protein NCK2 isoform X1 [K19862]
* MTSS1 (100174755): protein MTSS 1 [K20128]
* MTSS2 (100456788): protein MTSS 2 isoform X3 [K20128]
* DOK2 (100449989): docking protein 2 isoform X1 [K20234]
* GRIP1 (100442221): glutamate receptor-interacting protein 1 isoform X3 [K20251]
* GRIP2 (100445656): glutamate receptor-interacting protein 2 isoform X1 [K20251]
* CASKIN1 (100446160): caskin-1 isoform X2 [K21952]
* CASKIN2 (100449356): caskin-2 isoform X2 [K21952]
* WASL (100171409): neural Wiskott-Aldrich syndrome protein [K23612]
* SPTBN2 (100436821): spectrin beta chain, non-erythrocytic 2 [K23932]
* EPB41L2 (100172248): band 4.1-like protein 2 [K23961]
* EPB41L3 (100173639): band 4.1-like protein 3 [K23961]
* EPB41L1 (100174359): band 4.1-like protein 1 [K23961]
* MPP7 (100446866): MAGUK p55 subfamily member 7 [K24049]
* MPP3 (100462428): MAGUK p55 subfamily member 3 isoform X1 [K24049]
* NPHS1 (100449007): nephrin [K24496]
* PMP2 (100454200): myelin P2 protein [K24977]
* SLITRK1 (100172686): SLIT and NTRK-like protein 1 [K25832]
* SLITRK2 (100461481): SLIT and NTRK-like protein 2 [K25833]
* SLITRK3 (100454777): SLIT and NTRK-like protein 3 [K25834]
* SLITRK5 (100431558): SLIT and NTRK-like protein 5 [K25836]
* SLITRK6 (100461908): SLIT and NTRK-like protein 6 [K25837]
* KIRREL3 (100441949): Kirrel/Neph family protein [K25874]
* KIRREL1 (100442458): Kirrel/Neph family protein [K25874]
* KIRREL2 (100443832): Kirrel/Neph family protein [K25874]
* PPFIA2 (100174409): liprin-alpha-2 [K26226]
* PPFIA1 (100439627): liprin-alpha-1 isoform X7 [K26226]
* PPFIA4 (100440752): liprin-alpha-4 isoform X2 [K26226]
* PPFIA3 (100460477): liprin-alpha-3 isoform X1 [K26226]
* JAML (100438308): junctional adhesion molecule-like [K28137]
* PALS2 (100444836): MAGUK p55 subfamily member 6 isoform X1 [K28619]

Name of this pathway: IgSF CAM signaling - Pongo abelii (Sumatran orangutan)
KEGG pathway pon04517
